Glycolysis / Gluconeogenesis in Poinsettia branch inducing phytoplasma str JR1
Subsystem of EMBL GEMs Poinsettia branch inducing phytoplasma str JR1, a genome-scale metabolic model of Poinsettia branch inducing phytoplasma str JR1. It holds 14 reactions and 14 genes.
The model file names no subsystems; reactions are grouped by the subsystem or pathway that their identifiers have in BiGG, VMH, KEGG or MetaCyc, so a group may be only a fragment of its pathway.

reaction | equation | compartment | EC | gene rule | PMID
Enolase | D-Glycerate 2-phosphate ⇌ H2O + Phosphoenolpyruvate | cytosol | 4.2.1.11 | WP_017191493.1 | -
Pyruvate kinase | ADP + H+ + Phosphoenolpyruvate → ATP + Pyruvate | cytosol | 2.7.1.40 | WP_017191491.1 | -
Pyruvate dehydrogenase | CoA + NAD+ + Pyruvate → Acetyl-CoA + CO2 + NADH | cytosol | 2.3.1.12 | (WP_017191486.1 and WP_017191487.1 and WP_026071975.1) or (WP_017191486.1 and WP_017191487.1 and WP_017191488.1 and WP_026071975.1) | -
Glucose 6 phosphate isomerase | Beta D glucose 6 phosphate ⇌ D-Fructose 6-phosphate | cytosol | 5.3.1.9 | - | -
Phosphofructokinase | ATP + D-Fructose 6-phosphate → ADP + D-Fructose 1,6-bisphosphate + H+ | cytosol | 2.7.1.11 | WP_017191539.1 | -
Fructose-bisphosphate aldolase | D-Fructose 1,6-bisphosphate ⇌ Dihydroxyacetone phosphate + Glyceraldehyde 3-phosphate | cytosol | 4.1.2.13 | WP_017191540.1 | -
Triose-phosphate isomerase | Dihydroxyacetone phosphate ⇌ Glyceraldehyde 3-phosphate | cytosol | 5.3.1.1 | WP_017191445.1 | -
Glyceraldehyde-3-phosphate dehydrogenase | Glyceraldehyde 3-phosphate + NAD+ + Phosphate ⇌ 3-Phospho-D-glyceroyl phosphate + H+ + NADH | cytosol | 1.2.1.59 | WP_017191536.1 | -
Phosphoglycerate kinase | 3-Phospho-D-glycerate + ATP ⇌ 3-Phospho-D-glyceroyl phosphate + ADP | cytosol | 2.7.2.3 | WP_017191445.1 or WP_017191537.1 | -
Glucose-6-phosphate isomerase | D-Glucose 6-phosphate ⇌ D-Fructose 6-phosphate | cytosol | 5.3.1.9 | WP_017191535.1 | -
Glycine-cleavage complex | NAD+ + Dihydrolipolprotein → H+ + NADH + Lipoylprotein | cytosol | 1.8.1.4 | WP_017191486.1 | -
Phosphoglycerate mutase | D-Glycerate 2-phosphate ⇌ 3-Phospho-D-glycerate | cytosol | 5.4.2.12 | WP_017191492.1 | -
Glucose-6-phosphate phosphatase | D-Glucose 6-phosphate + H2O → D-Glucose + Phosphate | cytosol | 3.1.3.9 | WP_017191884.1 | -
Hexokinase (D-glucose:ATP) | ATP + D-Glucose → ADP + D-Glucose 6-phosphate + H+ | cytosol | 2.7.1.2 | - | -

Genes: WP_017191493.1, WP_017191540.1, WP_017191884.1, WP_017191536.1, WP_017191486.1, WP_017191487.1, WP_026071975.1, WP_017191488.1, WP_017191539.1, WP_017191535.1, WP_017191445.1, WP_017191537.1, WP_017191492.1, WP_017191491.1